# Viral life cycle - HIV-1 - Candidatus Ruthia magnifica (Calyptogena magnifica)
KEGG pathway rma03250
Organism: Candidatus Ruthia magnifica (Calyptogena magnifica) (Prokaryotes > Bacteria > other Gammaproteobacteria > Ruthturnera)
Projected from a reference pathway through KEGG orthologs, so not all of it need apply to this organism.
Class: Genetic Information Processing > Information processing in viruses

[Genes]
- Rmag_0310: Peptidylprolyl isomerase [K03767; EC 5.2.1.8]
